MapMan bin: Phytohormone action > strigolactone > biosynthesis > monooxygenase (MAX1)
Species: Lactuca sativa
Database: MapMan bin assignment (PLAZA 5.0)
Identifier: 11.9.1.4
Parent bin: Phytohormone action > strigolactone > biosynthesis

Genes assigned to this bin (1):
- Lsat_1_v5_gn_6_14580
